# Glutathione metabolism - Physeter macrocephalus (sperm whale)
KEGG pathway pcad00480
Organism: Physeter macrocephalus (sperm whale) (Eukaryotes > Animals > Mammals > Artiodactyla)
Derived from the reference map by orthology, which does not show that the pathway is active here.
Class: Metabolism > Metabolism of other amino acids

[Glutathione biosynthesis, glutamate => glutathione (module M00118, complete in this genome)]
1. L-Glutamate => gamma-L-Glutamyl-L-cysteine. ATP + L-Glutamate + L-Cysteine <=> ADP + Orthophosphate + gamma-L-Glutamyl-L-cysteine (R00894, EC 6.3.2.2). Catalysed by glutamate---cysteine ligase catalytic subunit: GCLC (102992648); glutamate---cysteine ligase regulatory subunit: GCLM (102993134).
2. gamma-L-Glutamyl-L-cysteine => Glutathione. ATP + gamma-L-Glutamyl-L-cysteine + Glycine <=> ADP + Orthophosphate + Glutathione (R00497, EC 6.3.2.3). Catalysed by glutathione synthase: GSS (102975477).

[Further reactions]
gamma-L-Glutamyl-L-cysteine => L-Cysteine + 5-Oxoproline. gamma-L-Glutamyl-L-cysteine <=> 5-Oxoproline + L-Cysteine (R02743, EC 4.3.2.9). Catalysed by gamma-glutamylcyclotransferase: GGCT (102983283).
5-Oxoproline => L-Glutamate. ATP + 5-Oxoproline + 2 H2O <=> ADP + Orthophosphate + L-Glutamate (R00251, EC 3.5.2.9). Catalysed by 5-oxoprolinase (ATP-hydrolysing): 102990660, OPLAH (114487926).
NADPH + Glutathione disulfide => NADP+ + Glutathione. 2 Glutathione + NADP+ <=> Glutathione disulfide + NADPH + H+ (R00115, EC 1.8.1.7). Catalysed by glutathione reductase (NADPH): GSR (102973765).
Glutathione => Glutathione disulfide. Hydrogen peroxide + 2 Glutathione <=> Glutathione disulfide + 2 H2O (R00274, EC 1.11.1.9). Catalysed by glutathione peroxidase: GPX8 (102977427), GPX3 (102980478), GPX2 (102985206), GPX7 (102987970), GPX6 (102991494), 102992867, GPX1 (114484282).
Glutathione => Cys-Gly + L-Glutamate. Glutathione + H2O <=> Cys-Gly + L-Glutamate (R00494, EC 3.4.19.13). Catalysed by gamma-glutamyltranspeptidase / glutathione hydrolase: GGT7 (102976539), GGT6 (102985780); gamma-glutamyltranspeptidase / glutathione hydrolase / leukotriene-C4 hydrolase: GGT1 (102996361), GGT5 (102996642).
Cys-Gly => Glycine + L-Cysteine. Cys-Gly + H2O <=> L-Cysteine + Glycine (R00899, EC 3.4.11.1, 3.4.11.2). Catalysed by aminopeptidase N: ANPEP (102974845); cytosol aminopeptidase: LAP3 (102994850).
Glutathione + L-Amino acid => (5-L-Glutamyl)-L-amino acid + Cys-Gly. Glutathione + L-Amino acid <=> Cys-Gly + (5-L-Glutamyl)-L-amino acid (R01262, EC 2.3.2.2). Catalysed by gamma-glutamyltranspeptidase / glutathione hydrolase: GGT7, GGT6; gamma-glutamyltranspeptidase / glutathione hydrolase / leukotriene-C4 hydrolase: GGT1, GGT5.
(5-L-Glutamyl)-L-amino acid <=> 5-Oxoproline + L-Amino acid (R03749, EC 4.3.2.9). Catalysed by gamma-glutamylcyclotransferase: GGCT.
Glutathione => Glutathione disulfide. Insulin + 2 Glutathione <=> Reduced insulin + Glutathione disulfide (R02824, EC 1.8.4.2). Catalysed by protein-disulfide reductase (glutathione): TXNDC12 (102989379).
Glutathione => Glutathione disulfide. Lipid hydroperoxide + 2 Glutathione <=> Lipid + Glutathione disulfide + 2 H2O (R03167, EC 1.11.1.12). Catalysed by phospholipid-hydroperoxide glutathione peroxidase: GPX4 (102992869).
RX + Glutathione => R-S-Glutathione. RX + Glutathione <=> Halide + R-S-Glutathione (R03522, EC 2.5.1.18). Catalysed by glutathione S-transferase: 102973733, GSTM3 (102973815), GSTT4 (102974001), 102977001, GSTO1 (102977276), GSTM4 (102979291), MGST3 (102980070), GSTA4 (102985344), 102985822, MGST2 (102986300), MGST1 (102991047), 112064091; prostaglandin-H2 D-isomerase / glutathione transferase: HPGDS (102992900); glutathione S-transferase kappa 1: GSTK1 (102984483), 102987330; glutathione S-transferase P: 102973461, GSTP1 (102980638); glutathione transferase: LANCL1 (102983033).
R-S-Glutathione => R-S-Cysteinylglycine + L-Glutamate. R-S-Glutathione + H2O <=> R-S-Cysteinylglycine + L-Glutamate (R03916, EC 2.3.2.2). Catalysed by gamma-glutamyltranspeptidase / glutathione hydrolase: GGT7, GGT6; gamma-glutamyltranspeptidase / glutathione hydrolase / leukotriene-C4 hydrolase: GGT1, GGT5.
R-S-Cysteinylglycine => S-Substituted L-cysteine + Glycine. R-S-Cysteinylglycine + H2O <=> S-Substituted L-cysteine + Glycine (R04951, EC 3.4.11.1, 3.4.11.2). Catalysed by aminopeptidase N: ANPEP; cytosol aminopeptidase: LAP3.
S-Substituted L-cysteine + Acetyl-CoA => S-Substituted N-acetyl-L-cysteine. Acetyl-CoA + S-Substituted L-cysteine <=> CoA + S-Substituted N-acetyl-L-cysteine (R04950, EC 2.3.1.80). Catalysed by N-acetyltransferase 8: NAT8 (112067510).
Glutathione => Glutathione disulfide. Protein dithiol + Glutathione disulfide <=> Protein disulfide + 2 Glutathione (R03915, EC 1.8.4.2). Catalysed by protein-disulfide reductase (glutathione): TXNDC12.
Glutathione <=> Cys-Gly + 5-Oxoproline (R11861, EC 4.3.2.7). Catalysed by glutathione-specific gamma-glutamylcyclotransferase: CHAC2 (102988482), CHAC1 (102994063).
Glutathione => Glutathione disulfide. 2 Glutathione + ROOH <=> Glutathione disulfide + H2O + ROH (R12578, EC 1.11.1.27). Catalysed by peroxiredoxin 6: 102989083, PRDX6 (102995831).
Spermidine => Spermine. S-Adenosylmethioninamine + Spermidine <=> 5'-Methylthioadenosine + Spermine (R02869, EC 2.5.1.22). Catalysed by spermine synthase: SMS (102987295).
Tryparedoxin => Tryparedoxin disulfide. 2'-Deoxyribonucleoside diphosphate + Tryparedoxin disulfide + H2O <=> Ribonucleoside diphosphate + Tryparedoxin (R08363, EC 1.17.4.1). Catalysed by ribonucleoside-diphosphate reductase subunit M1: RRM1 (102995944); ribonucleoside-diphosphate reductase subunit M2: RRM2 (102975539), RRM2B (102991905).
Trypanothione => Trypanothione disulfide. 2'-Deoxyribonucleoside diphosphate + Trypanothione disulfide + H2O <=> Ribonucleoside diphosphate + Trypanothione (R08364, EC 1.17.4.1). Catalysed by ribonucleoside-diphosphate reductase subunit M1: RRM1; ribonucleoside-diphosphate reductase subunit M2: RRM2, RRM2B.
NADP+ => NADPH. Isocitrate + NADP+ <=> 2-Oxoglutarate + CO2 + NADPH + H+ (R00267, EC 1.1.1.42). Catalysed by isocitrate dehydrogenase: IDH1 (102977669), IDH2 (102996350).
NADP+ => NADPH. 6-Phospho-D-gluconate + NADP+ <=> D-Ribulose 5-phosphate + CO2 + NADPH + H+ (R01528, EC 1.1.1.44). Catalysed by 6-phosphogluconate dehydrogenase: PGD (102973864).
NADP+ => NADPH. beta-D-Glucose 6-phosphate + NADP+ <=> D-Glucono-1,5-lactone 6-phosphate + NADPH + H+ (R02736, EC 1.1.1.363, 1.1.1.49). Catalysed by glucose-6-phosphate 1-dehydrogenase: 102982823, G6PD (114484708).
L-Ornithine => Putrescine. L-Ornithine <=> Putrescine + CO2 (R00670, EC 4.1.1.17). Catalysed by ornithine decarboxylase: ODC1 (102974582).
Putrescine => Spermidine. S-Adenosylmethioninamine + Putrescine <=> 5'-Methylthioadenosine + Spermidine (R01920, EC 2.5.1.16). Catalysed by spermidine synthase: SRM (102996947).
Cadaverine => Aminopropylcadaverine. S-Adenosylmethioninamine + Cadaverine <=> 5'-Methylthioadenosine + Aminopropylcadaverine (R08359, EC 2.5.1.16). Catalysed by spermidine synthase: SRM.

[Modules complete in this genome]
Glutathione biosynthesis, glutamate => glutathione (M00118)
